A KEGG organism pathway
Organism: Bombus huntii (Hunt bumble bee) (Eukaryotes > Animals > Insects > Hymenoptera)
Derived from the reference map by orthology, which does not show that the pathway is active here.

[Reactions]
* [Protein]-L-serine + UDP-N-acetyl-D-galactosamine => Tn antigen. UDP-N-acetyl-D-galactosamine + [Protein]-L-serine <=> UDP + Tn antigen (R05907, EC 2.4.1.41). Catalysed by polypeptide N-acetylgalactosaminyltransferase: Pgant5 (126864700), 126865305, Pgant7 (126865513), Pgant2 (126868007), 126872140, Pgant9 (126872425), Pgant35A (126873576).
* Tn antigen => Thomsen-Friedenreich antigen. UDP-D-galactose + Tn antigen <=> UDP + Thomsen-Friedenreich antigen (R05908, EC 2.4.1.122). Catalysed by glycoprotein-N-acetylgalactosamine 3-beta-galactosyltransferase: C1GalTA (126865524), 126874659.

Name of this pathway: Mucin type O-glycan biosynthesis - Bombus huntii (Hunt bumble bee)
KEGG pathway bhun00512
Class: Metabolism > Glycan biosynthesis and metabolism
